UMP biosynthesis via de novo pathway in Phytopseudomonas daroniae

Class: Pyrimidine metabolism. Proteins placed by automatic annotation (unreviewed entries).

Sub-pathway: (S)-dihydroorotate from bicarbonate
Step 1 of 3: carbamoyl-phosphate synthase (glutamine-hydrolyzing) (EC 6.3.5.5); glutaminase (EC 3.5.1.2). Genes: carA (DNK06_04295, A0A4V2KB51)
  hydrogencarbonate + L-glutamine + 2 ATP + H2O = carbamoyl phosphate + L-glutamate + 2 ADP + phosphate + 2 H(+) [RHEA:18633]
  L-glutamine + H2O = L-glutamate + NH4(+) [RHEA:15889]
Step 1 of 3: carbamoyl-phosphate synthase (glutamine-hydrolyzing) (EC 6.3.5.5); carbamoyl-phosphate synthase (ammonia) (EC 6.3.4.16). Genes: carB (DNK06_04300, A0A4Q9QQD9)
  hydrogencarbonate + L-glutamine + 2 ATP + H2O = carbamoyl phosphate + L-glutamate + 2 ADP + phosphate + 2 H(+) [RHEA:18633]
  hydrogencarbonate + NH4(+) + 2 ATP = carbamoyl phosphate + 2 ADP + phosphate + 2 H(+) [RHEA:18029]
Step 2 of 3: aspartate carbamoyltransferase (EC 2.1.3.2). Genes: pyrB (DNK06_10680, A0A4Q9QMS2)
  carbamoyl phosphate + L-aspartate = N-carbamoyl-L-aspartate + phosphate + H(+) [RHEA:20013]
Step 3 of 3: dihydroorotase (EC 3.5.2.3). Genes: pyrC (DNK06_24135, A0A4Q9QG11)
  (S)-dihydroorotate + H2O = N-carbamoyl-L-aspartate + H(+) [RHEA:24296]

Sub-pathway: orotate from (S)-dihydroorotate (quinone route)
Step 1 of 1: dihydroorotate dehydrogenase (quinone) (EC 1.3.5.2). Genes: pyrD (DNK06_06020, A0A4Q9QRT8)
  (S)-dihydroorotate + a quinone = orotate + a quinol [RHEA:30187]

Sub-pathway: UMP from orotate
Step 1 of 2: orotate phosphoribosyltransferase (EC 2.4.2.10). Genes: pyrE (DNK06_18395, A0A4Q9QI27)
  orotidine 5'-phosphate + diphosphate = orotate + 5-phospho-alpha-D-ribose 1-diphosphate [RHEA:10380]
Step 2 of 2: orotidine-5'-phosphate decarboxylase (EC 4.1.1.23). Genes: pyrF (DNK06_18760, A0A4Q9QHN1)
  orotidine 5'-phosphate + H(+) = UMP + CO2 [RHEA:11596]
